Organism: Thiogranum longum. Proteins placed by automatic annotation (unreviewed entries).

Sub-pathway: succinate from succinyl-CoA (ligase route)
Step 1 of 1: succinate--CoA ligase (ADP-forming) (EC 6.2.1.5); succinate--CoA ligase (GDP-forming) (EC 6.2.1.4). Genes: sucD (DFR30_0569, A0A4R1H9Y1), sucC (DFR30_0568, A0A4R1HB12)
  succinate + ATP + CoA = succinyl-CoA + ADP + phosphate [RHEA:17661]
  GTP + succinate + CoA = succinyl-CoA + GDP + phosphate [RHEA:22120]

Sub-pathway: fumarate from succinate (eukaryal route)
Step 1 of 1: succinate dehydrogenase (EC 1.3.5.1). Genes: DFR30_1677 (A0A4R1HGF2)
  a quinone + succinate = fumarate + a quinol [RHEA:40523]

Sub-pathway: (S)-malate from fumarate
Step 1 of 1: fumarate hydratase (EC 4.2.1.2). Genes: fumC (DFR30_1988, A0A4R1H9W5)
  (S)-malate = fumarate + H2O [RHEA:12460]

Sub-pathway: oxaloacetate from (S)-malate (quinone route)
Step 1 of 1: malate dehydrogenase (quinone) (EC 1.1.5.4). Genes: DFR30_1070 (A0A4R1HB45)
  (S)-malate + a quinone = a quinol + oxaloacetate [RHEA:46012]

Sub-pathway: isocitrate from oxaloacetate
Step 1 of 2: citrate synthase (unknown stereospecificity) (EC 2.3.3.16); citrate (Si)-synthase (EC 2.3.3.1). Genes: DFR30_1602 (A0A4R1H8Z7), DFR30_2566 (A0A4V2PH42)
  oxaloacetate + acetyl-CoA + H2O = citrate + CoA + H(+) [RHEA:16845]
Step 2 of 2: aconitate hydratase (EC 4.2.1.3); 2-methylisocitrate dehydratase (EC 4.2.1.99). Genes: DFR30_1557 (A0A4R1HDP6)
  citrate = D-threo-isocitrate [RHEA:10336]
  (2S,3R)-3-hydroxybutane-1,2,3-tricarboxylate = 2-methyl-cis-aconitate + H2O [RHEA:17941]

Not placed at a step:
Other members. Genes: DFR30_1678 (A0A4R1HE04)

Pathway: tricarboxylic acid cycle (carbohydrate metabolism) in Thiogranum longum.
